One subsystem of EMBL GEMs Vibrio breoganii FF50, a genome-scale metabolic model of Vibrio breoganii FF50: 33 reactions and 46 genes.
The model file names no subsystems; reactions are grouped by the subsystem or pathway that their identifiers have in BiGG, VMH, KEGG or MetaCyc, so a group may be only a fragment of its pathway.

reaction | equation | compartment | EC | gene rule | PMID
ATP synthase (four protons for one ATP) (periplasm) | ADP [cytosol] + Phosphate [cytosol] + 4 H+ [periplasm] => ATP [cytosol] + 3 H+ [cytosol] + H2O [cytosol] | several | 3.6.3.14 | (atpE [WP_004730405_1] and WP_017028203.1 and OCU35_RS13205 [WP_017029787_1] and atpD [WP_017029788_1] and atpG [WP_017029789_1] and atpB [WP_065209330_1] and atpF [WP_065209331_1] and atpA [WP_065209332_1]) or (atpE [WP_004730405_1] and OCU35_RS13205 [WP_017029787_1] and atpD [WP_017029788_1] and atpG [WP_017029789_1] and atpH [WP_017033066_1] and atpB [WP_065209330_1] and atpF [WP_065209331_1] and atpA [WP_065209332_1]) or (atpE [WP_004730405_1] and OCU35_RS13205 [WP_017029787_1] and atpD [WP_017029788_1] and atpG [WP_017029789_1] and OCU35_RS13245 [WP_017029795_1] and atpH [WP_017033066_1] and atpB [WP_065209330_1] and atpF [WP_065209331_1] and atpA [WP_065209332_1]) | -
Cytochrome oxidase bd (ubiquinol-8: 2 protons) | 2 H+ [cytosol] + 0.5 O2 [cytosol] + Ubiquinol-8 [cytosol] => H2O [cytosol] + Ubiquinone-8 [cytosol] + 2 H+ [extracellular space] | several | - | cydA [WP_017027643_1] and WP_065210034.1 | -
Cytochrome oxidase bd (ubiquinol-8: 2 protons) (periplasm) | 2 H+ [cytosol] + 0.5 O2 [cytosol] + Ubiquinol-8 [cytosol] => H2O [cytosol] + Ubiquinone-8 [cytosol] + 2 H+ [periplasm] | several | - | cydA [WP_017027643_1] and WP_065210034.1 | -
Glycerol-3-phosphate dehydrogenase (ubiquinone-8) | Glycerol 3-phosphate + Ubiquinone-8 => Dihydroxyacetone phosphate + Ubiquinol-8 | cytosol | - | WP_065210530.1 | -
Glucose dehydrogenase (ubiquinone-8 as acceptor) (periplasm) | Ubiquinone-8 [cytosol] + D-Glucose [periplasm] + H2O [periplasm] => Ubiquinol-8 [cytosol] + D-Gluconate [periplasm] + H+ [periplasm] | several | - | WP_065209807.1 | -
L-Lactate dehydrogenase (ubiquinone) | L-Lactate + Ubiquinone-8 => Pyruvate + Ubiquinol-8 | cytosol | 1.1.2.3 | WP_017030224.1 | -
NADH dehydrogenase (ubiquinone-8 ) | H+ + NADH + Ubiquinone-8 => NAD+ + Ubiquinol-8 | cytosol | - | WP_065209714.1 | -
NADPH Quinone Reductase (Ubiquinone-8) | H+ + NADPH + Ubiquinone-8 => NADP+ + Ubiquinol-8 | cytosol | - | WP_065210947.1 | -
NAD transhydrogenase | NAD+ + NADPH => NADH + NADP+ | cytosol | 1.6.1.3 | sthA [WP_017033045_1] or (WP_017243277.1 and pntB [WP_065210713_1]) | -
Nitrite Reductase (NADH) | 5 H+ + 3 NADH + Nitrite => 2 H2O + 3 NAD+ + Ammonium | cytosol | 1.7.1.4 | (nirD [WP_017028594_1] and WP_065210474.1) or (WP_017032167.1 and WP_065210474.1) or (WP_017032167.1 and WP_065210646.1) | -
QRr | H+ + NADPH + Ubiquinone => NADP+ + Ubiquinol | cytosol | - | WP_065210947.1 | -
Succinate dehyrdogenase | FADH2 + Ubiquinone-8 => FAD + Ubiquinol-8 | cytosol | - | OCU35_RS03995 [WP_017026744_1] and sdhD [WP_017026746_1] and sdhC [WP_017026747_1] and WP_065210111.1 | -
Tetrathionate Dehydrogenase ubiquinone 8  periplasm | Ubiquinol-8 [cytosol] + Tetrathionate [periplasm] => Ubiquinone-8 [cytosol] + 2 H+ [periplasm] + 2 Thiosulfate [periplasm] | several | - | - | -
NAD(P) transhydrogenase | NADH [cytosol] + NADP+ [cytosol] + 2 H+ [extracellular space] => 2 H+ [cytosol] + NAD+ [cytosol] + NADPH [cytosol] | several | 1.6.1.1 | WP_017243277.1 and pntB [WP_065210713_1] | -
NAD(P) transhydrogenase (periplasm) | NADH [cytosol] + NADP+ [cytosol] + 2 H+ [periplasm] => 2 H+ [cytosol] + NAD+ [cytosol] + NADPH [cytosol] | several | 1.6.1.1 | WP_017243277.1 and pntB [WP_065210713_1] | -
Thioredoxin reductase (NADPH) | H+ + NADPH + Oxidized thioredoxin => NADP+ + Reduced thioredoxin | cytosol | 1.8.1.9 | WP_017029002.1 or trxB [WP_017030081_1] or (trxA [WP_017027074_1] and trxB [WP_017030081_1]) or (WP_017029002.1 and trxB [WP_017030081_1]) | -
CYO1a | 2 H+ [cytosol] + 2 Ferricytochrome c [cytosol] + Ubiquinol [cytosol] => 2 H+ [extracellular space] + 2 Ferrocytochrome c C42H53FeN8O6S2 [cytosol] + Ubiquinone [cytosol] | several | - | - | -
CYO1b | 0.5 O2 + 2 Ferrocytochrome c C42H53FeN8O6S2 => H2O + 2 Ferricytochrome c | cytosol | - | WP_017028034.1 and OCU35_RS18785 [WP_017031796_1] and WP_065210407.1 and WP_065210408.1 | -
CYO1 KT | 2 H+ [cytosol] + Ubiquinol-8 [cytosol] + 2 Ferricytochrome c [cytosol] => Ubiquinone-8 [cytosol] + 2 H+ [periplasm] + 2 Ferrocytochrome c C42H53FeN8O6S2 [cytosol] | several | - | petA [WP_017026826_1] and WP_017026827.1 and WP_017243596.1 | -
Cytochrome oxidase bd (menaquinol-8: 2 protons) (periplasm) | 2 H+ [cytosol] + Menaquinol 8 [cytosol] + 0.5 O2 [cytosol] => H2O [cytosol] + Menaquinone 8 [cytosol] + 2 H+ [periplasm] | several | - | cydA [WP_017027643_1] and WP_065210034.1 | -
L-Lactate dehydrogenase (menaquinone) | L-Lactate + Menaquinone 8 => Menaquinol 8 + Pyruvate | cytosol | 1.1.2.3 | WP_017030224.1 | -
Dimethyl sulfoxide reductase (Menaquinol 8) | Menaquinol 8 [cytosol] + Dimethyl sulfoxide [extracellular space] => Menaquinone 8 [cytosol] + Dimethyl sulfide [extracellular space] + H2O [extracellular space] | several | - | WP_017029643.1 and WP_026026244.1 | -
NADH dehydrogenase (menaquinone-8 & 0 protons) | H+ + Menaquinone 8 + NADH => Menaquinol 8 + NAD+ | cytosol | - | WP_065209714.1 | -
Dimethyl sulfoxide reductase (Menaquinol 8) (periplasm) | Menaquinol 8 [cytosol] + Dimethyl sulfoxide [periplasm] => Menaquinone 8 [cytosol] + Dimethyl sulfide [periplasm] + H2O [periplasm] | several | - | WP_017029643.1 and WP_026026244.1 | -
Trimethylamine N-oxide reductase (menaquinol 8) | Menaquinol 8 [cytosol] + H+ [extracellular space] + Trimethylamine N-oxide [extracellular space] => Menaquinone 8 [cytosol] + H2O [extracellular space] + Trimethylamine [extracellular space] | several | - | (WP_017029643.1 and WP_026026244.1) or (torC [WP_026026095_1] and WP_065210035.1) | -
Trimethylamine N-oxide reductase (menaquinol 8) (periplasm) | Menaquinol 8 [cytosol] + H+ [periplasm] + Trimethylamine N-oxide [periplasm] => Menaquinone 8 [cytosol] + H2O [periplasm] + Trimethylamine [periplasm] | several | - | (WP_017029643.1 and WP_026026244.1) or (torC [WP_026026095_1] and WP_065210035.1) | -
Dimethyl sulfoxide reductase (Demethylmenaquinol 8) | 2-Demethylmenaquinol 8 [cytosol] + Dimethyl sulfoxide [extracellular space] => 2-Demethylmenaquinone 8 [cytosol] + Dimethyl sulfide [extracellular space] + H2O [extracellular space] | several | - | WP_017029643.1 and WP_026026244.1 | -
NADH dehydrogenase (demethylmenaquinone-8 & 0 protons) | 2-Demethylmenaquinone 8 + H+ + NADH => 2-Demethylmenaquinol 8 + NAD+ | cytosol | - | WP_065209714.1 | -
Dimethyl sulfoxide reductase (Demethylmenaquinol 8) (periplasm) | 2-Demethylmenaquinol 8 [cytosol] + Dimethyl sulfoxide [periplasm] => 2-Demethylmenaquinone 8 [cytosol] + Dimethyl sulfide [periplasm] + H2O [periplasm] | several | - | WP_017029643.1 and WP_026026244.1 | -
Trimethylamine N-oxide reductase (demethylmenaquinol 8) | 2-Demethylmenaquinol 8 [cytosol] + H+ [extracellular space] + Trimethylamine N-oxide [extracellular space] => 2-Demethylmenaquinone 8 [cytosol] + H2O [extracellular space] + Trimethylamine [extracellular space] | several | - | (WP_017029643.1 and WP_026026244.1) or (torC [WP_026026095_1] and WP_065210035.1) | -
Trimethylamine N-oxide reductase (demethylmenaquinol 8) (periplasm) | 2-Demethylmenaquinol 8 [cytosol] + H+ [periplasm] + Trimethylamine N-oxide [periplasm] => 2-Demethylmenaquinone 8 [cytosol] + H2O [periplasm] + Trimethylamine [periplasm] | several | - | (WP_017029643.1 and WP_026026244.1) or (torC [WP_026026095_1] and WP_065210035.1) | -
Fumarate reductase | Fumarate + Ubiquinol-8 => Ubiquinone-8 + Succinate | cytosol | - | WP_017027344.1 and frdC [WP_017027345_1] and OCU35_RS01050 [WP_017027346_1] and WP_065210282.1 | -
Succinate dehydrogenase (irreversible) | Ubiquinone-8 + Succinate => Fumarate + Ubiquinol-8 | cytosol | - | OCU35_RS03995 [WP_017026744_1] and sdhD [WP_017026746_1] and sdhC [WP_017026747_1] and WP_065210111.1 | -

Subsystem: Oxidative Phosphorylation